# DNA damage response > nucleotide excision repair (NER) > multi-functional TFIIh complex > core module > subunit XPD

Organism: Glycine max
Source: MapMan bin assignment (PLAZA 5.0)

Genes assigned to this bin (2):
- LOC100806384 (general transcription and DNA repair factor IIH helicase subunit XPD)
- LOC100801650 (general transcription and DNA repair factor IIH helicase subunit XPD)

Identifier: 14.6.3.2.1
Parent bin: DNA damage response > nucleotide excision repair (NER) > multi-functional TFIIh complex > core module
